Alpk1
Organism: Mus musculus (translated from human by orthology)
Modification: phosphorylation

Substrates and sites (the sources may list a subunit or partner of the modifying enzyme):
1. Tifa: Thr9 [PhosphoSite, SIGNOR; PMID 30111836]